A KEGG organism pathway
Organism: Aeromonas sp. 2692-1 (Prokaryotes > Bacteria > other Gammaproteobacteria > Aeromonas)
Projected from a reference pathway through KEGG orthologs, so not all of it need apply to this organism.

## Reaction sequence 1 (genes listed for only part of it)
1. Palmitoyl-CoA => trans-Hexadec-2-enoyl-CoA. Palmitoyl-CoA + FAD <=> trans-Hexadec-2-enoyl-CoA + FADH2 (R01279, EC 1.3.99.-). Catalysed by acyl-CoA dehydrogenase: E5E97_11385, E5E97_12960.
2. trans-Hexadec-2-enoyl-CoA <=> (S)-3-Hydroxyhexadecanoyl-CoA. (S)-3-Hydroxyhexadecanoyl-CoA <=> trans-Hexadec-2-enoyl-CoA + H2O (R04738, EC 4.2.1.17). Catalysed by 3-hydroxyacyl-CoA dehydrogenase / enoyl-CoA hydratase / 3-hydroxybutyryl-CoA epimerase: fadJ (E5E97_16875); 3-hydroxyacyl-CoA dehydrogenase / enoyl-CoA hydratase / 3-hydroxybutyryl-CoA epimerase / enoyl-CoA isomerase: fadB (E5E97_04885).
3. (S)-3-Hydroxyhexadecanoyl-CoA <=> 3-Oxopalmitoyl-CoA. (S)-3-Hydroxyhexadecanoyl-CoA + NAD+ <=> 3-Oxopalmitoyl-CoA + NADH + H+ (R04737, EC 1.1.1.35). Catalysed by 3-hydroxyacyl-CoA dehydrogenase / enoyl-CoA hydratase / 3-hydroxybutyryl-CoA epimerase: fadJ; 3-hydroxyacyl-CoA dehydrogenase / enoyl-CoA hydratase / 3-hydroxybutyryl-CoA epimerase / enoyl-CoA isomerase: fadB.
4. 3-Oxopalmitoyl-CoA <=> Tetradecanoyl-CoA + Acetyl-CoA. Tetradecanoyl-CoA + Acetyl-CoA <=> CoA + 3-Oxopalmitoyl-CoA (R03991, EC 2.3.1.16). Catalysed by acetyl-CoA acyltransferase: fadA (E5E97_04880), fadI (E5E97_16880).
5. Tetradecanoyl-CoA => trans-Tetradec-2-enoyl-CoA. Tetradecanoyl-CoA + FAD <=> trans-Tetradec-2-enoyl-CoA + FADH2 (R03990, EC 1.3.99.-). Catalysed by acyl-CoA dehydrogenase: E5E97_11385, E5E97_12960.
6. trans-Tetradec-2-enoyl-CoA <=> (S)-3-Hydroxytetradecanoyl-CoA. (S)-3-Hydroxytetradecanoyl-CoA <=> trans-Tetradec-2-enoyl-CoA + H2O (R04740, EC 4.2.1.17). Catalysed by 3-hydroxyacyl-CoA dehydrogenase / enoyl-CoA hydratase / 3-hydroxybutyryl-CoA epimerase: fadJ; 3-hydroxyacyl-CoA dehydrogenase / enoyl-CoA hydratase / 3-hydroxybutyryl-CoA epimerase / enoyl-CoA isomerase: fadB.
7. (S)-3-Hydroxytetradecanoyl-CoA <=> 3-Oxotetradecanoyl-CoA. (S)-3-Hydroxytetradecanoyl-CoA + NAD+ <=> 3-Oxotetradecanoyl-CoA + NADH (R04739, EC 1.1.1.35). Catalysed by 3-hydroxyacyl-CoA dehydrogenase / enoyl-CoA hydratase / 3-hydroxybutyryl-CoA epimerase: fadJ; 3-hydroxyacyl-CoA dehydrogenase / enoyl-CoA hydratase / 3-hydroxybutyryl-CoA epimerase / enoyl-CoA isomerase: fadB.
8. 3-Oxotetradecanoyl-CoA <=> Lauroyl-CoA + Acetyl-CoA. Lauroyl-CoA + Acetyl-CoA <=> CoA + 3-Oxotetradecanoyl-CoA (R03858, EC 2.3.1.16). Catalysed by acetyl-CoA acyltransferase: fadA, fadI.
9. Lauroyl-CoA => 2-trans-Dodecenoyl-CoA. Lauroyl-CoA + FAD <=> 2-trans-Dodecenoyl-CoA + FADH2 (R03857, EC 1.3.99.-). Catalysed by acyl-CoA dehydrogenase: E5E97_11385, E5E97_12960.
10. 2-trans-Dodecenoyl-CoA <=> (S)-3-Hydroxydodecanoyl-CoA. (S)-3-Hydroxydodecanoyl-CoA <=> 2-trans-Dodecenoyl-CoA + H2O (R04170, EC 4.2.1.17). Catalysed by 3-hydroxyacyl-CoA dehydrogenase / enoyl-CoA hydratase / 3-hydroxybutyryl-CoA epimerase: fadJ; 3-hydroxyacyl-CoA dehydrogenase / enoyl-CoA hydratase / 3-hydroxybutyryl-CoA epimerase / enoyl-CoA isomerase: fadB.
11. (S)-3-Hydroxydodecanoyl-CoA <=> 3-Oxododecanoyl-CoA. (S)-3-Hydroxydodecanoyl-CoA + NAD+ <=> 3-Oxododecanoyl-CoA + NADH + H+ (R04741, EC 1.1.1.35). Catalysed by 3-hydroxyacyl-CoA dehydrogenase / enoyl-CoA hydratase / 3-hydroxybutyryl-CoA epimerase: fadJ; 3-hydroxyacyl-CoA dehydrogenase / enoyl-CoA hydratase / 3-hydroxybutyryl-CoA epimerase / enoyl-CoA isomerase: fadB.
12. 3-Oxododecanoyl-CoA <=> Decanoyl-CoA + Acetyl-CoA. Decanoyl-CoA + Acetyl-CoA <=> CoA + 3-Oxododecanoyl-CoA (R04742, EC 2.3.1.16). Catalysed by acetyl-CoA acyltransferase: fadA, fadI.
13. Decanoyl-CoA => trans-Dec-2-enoyl-CoA. Decanoyl-CoA + FAD <=> trans-Dec-2-enoyl-CoA + FADH2 (R04754, EC 1.3.99.-). Catalysed by acyl-CoA dehydrogenase: E5E97_11385, E5E97_12960.
14. trans-Dec-2-enoyl-CoA <=> (S)-Hydroxydecanoyl-CoA. (S)-Hydroxydecanoyl-CoA <=> trans-Dec-2-enoyl-CoA + H2O (R04744, EC 4.2.1.17). Catalysed by 3-hydroxyacyl-CoA dehydrogenase / enoyl-CoA hydratase / 3-hydroxybutyryl-CoA epimerase: fadJ; 3-hydroxyacyl-CoA dehydrogenase / enoyl-CoA hydratase / 3-hydroxybutyryl-CoA epimerase / enoyl-CoA isomerase: fadB.
15. (S)-Hydroxydecanoyl-CoA <=> 3-Oxodecanoyl-CoA. Reaction R04743. No gene is listed for this step.
16. 3-Oxodecanoyl-CoA <=> Octanoyl-CoA + Acetyl-CoA. Octanoyl-CoA + Acetyl-CoA <=> CoA + 3-Oxodecanoyl-CoA (R03778, EC 2.3.1.16). Catalysed by acetyl-CoA acyltransferase: fadA, fadI.
17. Octanoyl-CoA => trans-Oct-2-enoyl-CoA. Octanoyl-CoA + FAD <=> trans-Oct-2-enoyl-CoA + FADH2 (R03777, EC 1.3.99.-). Catalysed by acyl-CoA dehydrogenase: E5E97_11385, E5E97_12960.
18. trans-Oct-2-enoyl-CoA <=> (S)-3-Hydroxyoctanoyl-CoA. (S)-3-Hydroxyoctanoyl-CoA <=> trans-Oct-2-enoyl-CoA + H2O (R04746, EC 4.2.1.17). Catalysed by 3-hydroxyacyl-CoA dehydrogenase / enoyl-CoA hydratase / 3-hydroxybutyryl-CoA epimerase: fadJ; 3-hydroxyacyl-CoA dehydrogenase / enoyl-CoA hydratase / 3-hydroxybutyryl-CoA epimerase / enoyl-CoA isomerase: fadB.
19. (S)-3-Hydroxyoctanoyl-CoA <=> 3-Oxooctanoyl-CoA. (S)-3-Hydroxyoctanoyl-CoA + NAD+ <=> 3-Oxooctanoyl-CoA + NADH + H+ (R04745, EC 1.1.1.35). Catalysed by 3-hydroxyacyl-CoA dehydrogenase / enoyl-CoA hydratase / 3-hydroxybutyryl-CoA epimerase: fadJ; 3-hydroxyacyl-CoA dehydrogenase / enoyl-CoA hydratase / 3-hydroxybutyryl-CoA epimerase / enoyl-CoA isomerase: fadB.
20. 3-Oxooctanoyl-CoA <=> Hexanoyl-CoA + Acetyl-CoA. Hexanoyl-CoA + Acetyl-CoA <=> CoA + 3-Oxooctanoyl-CoA (R04747, EC 2.3.1.16). Catalysed by acetyl-CoA acyltransferase: fadA, fadI.
21. Hexanoyl-CoA => trans-Hex-2-enoyl-CoA. Hexanoyl-CoA + FAD <=> trans-Hex-2-enoyl-CoA + FADH2 (R04751, EC 1.3.99.-). Catalysed by acyl-CoA dehydrogenase: E5E97_11385, E5E97_12960.
22. trans-Hex-2-enoyl-CoA <=> (S)-Hydroxyhexanoyl-CoA. (S)-Hydroxyhexanoyl-CoA <=> trans-Hex-2-enoyl-CoA + H2O (R04749, EC 4.2.1.17). Catalysed by 3-hydroxyacyl-CoA dehydrogenase / enoyl-CoA hydratase / 3-hydroxybutyryl-CoA epimerase: fadJ; 3-hydroxyacyl-CoA dehydrogenase / enoyl-CoA hydratase / 3-hydroxybutyryl-CoA epimerase / enoyl-CoA isomerase: fadB.
23. (S)-Hydroxyhexanoyl-CoA <=> 3-Oxohexanoyl-CoA. (S)-Hydroxyhexanoyl-CoA + NAD+ <=> 3-Oxohexanoyl-CoA + NADH + H+ (R04748, EC 1.1.1.35). Catalysed by 3-hydroxyacyl-CoA dehydrogenase / enoyl-CoA hydratase / 3-hydroxybutyryl-CoA epimerase: fadJ; 3-hydroxyacyl-CoA dehydrogenase / enoyl-CoA hydratase / 3-hydroxybutyryl-CoA epimerase / enoyl-CoA isomerase: fadB.
24. 3-Oxohexanoyl-CoA <=> Butanoyl-CoA + Acetyl-CoA. Acetyl-CoA + Butanoyl-CoA <=> CoA + 3-Oxohexanoyl-CoA (R01177, EC 2.3.1.16, 2.3.1.9). Catalysed by acetyl-CoA C-acetyltransferase: E5E97_16940; acetyl-CoA acyltransferase: fadA, fadI.
25. Butanoyl-CoA => Crotonoyl-CoA. Butanoyl-CoA + FAD <=> FADH2 + Crotonoyl-CoA (R01175, EC 1.3.99.-). Catalysed by acyl-CoA dehydrogenase: E5E97_11385, E5E97_12960.
26. Crotonoyl-CoA <=> (S)-3-Hydroxybutanoyl-CoA. (S)-3-Hydroxybutanoyl-CoA <=> Crotonoyl-CoA + H2O (R03026, EC 4.2.1.17). Catalysed by 3-hydroxyacyl-CoA dehydrogenase / enoyl-CoA hydratase / 3-hydroxybutyryl-CoA epimerase: fadJ; 3-hydroxyacyl-CoA dehydrogenase / enoyl-CoA hydratase / 3-hydroxybutyryl-CoA epimerase / enoyl-CoA isomerase: fadB.
27. (S)-3-Hydroxybutanoyl-CoA <=> Acetoacetyl-CoA. (S)-3-Hydroxybutanoyl-CoA + NAD+ <=> Acetoacetyl-CoA + NADH + H+ (R01975, EC 1.1.1.35). Catalysed by 3-hydroxyacyl-CoA dehydrogenase / enoyl-CoA hydratase / 3-hydroxybutyryl-CoA epimerase: fadJ; 3-hydroxyacyl-CoA dehydrogenase / enoyl-CoA hydratase / 3-hydroxybutyryl-CoA epimerase / enoyl-CoA isomerase: fadB.
28. Acetoacetyl-CoA <=> Acetyl-CoA. 2 Acetyl-CoA <=> CoA + Acetoacetyl-CoA (R00238, EC 2.3.1.16, 2.3.1.9). Catalysed by acetyl-CoA C-acetyltransferase: E5E97_16940; acetyl-CoA acyltransferase: fadA, fadI.

## Further reactions
* Hexadecanoic acid <=> Palmitoyl-CoA. ATP + Hexadecanoic acid + CoA <=> AMP + Palmitoyl-CoA + Diphosphate (R01280, EC 6.2.1.3). Catalysed by long-chain-fatty-acid---CoA ligase: E5E97_08145, E5E97_14700, fadD (E5E97_16615).
* (S)-3-Hydroxybutanoyl-CoA <=> (R)-3-Hydroxybutanoyl-CoA (R03276, EC 5.1.2.3). Catalysed by 3-hydroxyacyl-CoA dehydrogenase / enoyl-CoA hydratase / 3-hydroxybutyryl-CoA epimerase: fadJ; 3-hydroxyacyl-CoA dehydrogenase / enoyl-CoA hydratase / 3-hydroxybutyryl-CoA epimerase / enoyl-CoA isomerase: fadB.
* Glutaryl-CoA => Crotonoyl-CoA. Glutaryl-CoA + FAD <=> FADH2 + Crotonoyl-CoA + CO2 (R02487, EC 1.3.8.6). Catalysed by glutaryl-CoA dehydrogenase: E5E97_10875.
* cis,cis-3,6-Dodecadienoyl-CoA <=> trans,cis-Lauro-2,6-dienoyl-CoA (R04756, EC 5.3.3.8). Catalysed by 3-hydroxyacyl-CoA dehydrogenase / enoyl-CoA hydratase / 3-hydroxybutyryl-CoA epimerase / enoyl-CoA isomerase: fadB.
* Primary alcohol <=> Aldehyde. Primary alcohol + NAD+ <=> Aldehyde + NADH + H+ (R00623, EC 1.1.1.1). Catalysed by S-(hydroxymethyl)glutathione dehydrogenase / alcohol dehydrogenase: E5E97_05275; acetaldehyde dehydrogenase / alcohol dehydrogenase: adhE (E5E97_18400); alcohol dehydrogenase: yiaY (E5E97_12380).

## Compounds on the reference map, across all species
CoA; Acetyl-CoA; Aldehyde; Butanoyl-CoA; Palmitoyl-CoA; Fatty acid; Primary alcohol; Acyl-carrier protein; Hexadecanoic acid; Acetoacetyl-CoA; Reduced rubredoxin; Oxidized rubredoxin; Glutarate; Hexadecanal; Glutaryl-CoA; Long-chain fatty acid; 1-Hexadecanol; Crotonoyl-CoA; (S)-3-Hydroxybutanoyl-CoA; Alkane; Lauroyl-CoA; Octanoyl-CoA; Tetradecanoyl-CoA; L-Palmitoylcarnitine; 2-trans-Dodecenoyl-CoA; omega-Hydroxy fatty acid; (R)-3-Hydroxybutanoyl-CoA; alpha-Hydroxy fatty acid; (S)-3-Hydroxyhexadecanoyl-CoA; 3-Oxopalmitoyl-CoA; (S)-3-Hydroxytetradecanoyl-CoA; 3-Oxotetradecanoyl-CoA; (S)-3-Hydroxydodecanoyl-CoA; 3-Oxododecanoyl-CoA; (S)-Hydroxydecanoyl-CoA; 3-Oxodecanoyl-CoA; (S)-3-Hydroxyoctanoyl-CoA; 3-Oxooctanoyl-CoA; (S)-Hydroxyhexanoyl-CoA; 3-Oxohexanoyl-CoA; Hexanoyl-CoA; trans-Hex-2-enoyl-CoA; trans-Hexadec-2-enoyl-CoA; trans-Tetradec-2-enoyl-CoA; Decanoyl-CoA; trans-Dec-2-enoyl-CoA; trans-Oct-2-enoyl-CoA; trans,cis-Lauro-2,6-dienoyl-CoA; cis,cis-3,6-Dodecadienoyl-CoA; Long-chain acyl-[acyl-carrier protein]

Name of this pathway: Fatty acid degradation - Aeromonas sp. 2692-1
KEGG pathway aej00071
Class: Metabolism > Lipid metabolism

## Modules complete in this genome
* beta-Oxidation, acyl-CoA synthesis (M00086)
* beta-Oxidation (M00087)

## Related pathways
* Citrate cycle (TCA cycle); Fatty acid biosynthesis; Glycerolipid metabolism; Glyoxylate and dicarboxylate metabolism; Butanoate metabolism
